Organism: Cajanus cajan
Source: PlantRegMap
Method: promoter scan with the factor's binding motif, no further support

Genes with the motif in their promoter (393):
C.cajan_00058 C.cajan_00152 C.cajan_00252 C.cajan_00573 C.cajan_01217 C.cajan_01219 C.cajan_01232 C.cajan_01459 C.cajan_01491 C.cajan_01738 C.cajan_01991 C.cajan_02408 C.cajan_02541 C.cajan_02792 C.cajan_02993 C.cajan_03088 C.cajan_03113 C.cajan_03200 C.cajan_03355 C.cajan_03396 C.cajan_03471 C.cajan_03493 C.cajan_03551 C.cajan_03662 C.cajan_04058
C.cajan_04107 C.cajan_04277 C.cajan_04278 C.cajan_04371 C.cajan_04715 C.cajan_04900 C.cajan_04921 C.cajan_05007 C.cajan_05026 C.cajan_05058 C.cajan_05296 C.cajan_05447 C.cajan_05735 C.cajan_05739 C.cajan_06199 C.cajan_06251 C.cajan_06276 C.cajan_06347 C.cajan_06386 C.cajan_06401 C.cajan_06481 C.cajan_06643 C.cajan_06670 C.cajan_06701 C.cajan_06793
C.cajan_06823 C.cajan_06839 C.cajan_07080 C.cajan_07099 C.cajan_07230 C.cajan_07233 C.cajan_07840 C.cajan_07853 C.cajan_07967 C.cajan_08345 C.cajan_08395 C.cajan_08493 C.cajan_08582 C.cajan_08831 C.cajan_09022 C.cajan_09056 C.cajan_09719 C.cajan_09737 C.cajan_09758 C.cajan_09974 C.cajan_10055 C.cajan_10072 C.cajan_10169 C.cajan_10269 C.cajan_10378
C.cajan_10420 C.cajan_10476 C.cajan_10496 C.cajan_10689 C.cajan_10800 C.cajan_10932 C.cajan_10950 C.cajan_11199 C.cajan_11511 C.cajan_11521 C.cajan_11560 C.cajan_11588 C.cajan_11730 C.cajan_11896 C.cajan_11935 C.cajan_12103 C.cajan_12145 C.cajan_12271 C.cajan_12307 C.cajan_12330 C.cajan_12470 C.cajan_12561 C.cajan_12866 C.cajan_12996 C.cajan_13095
C.cajan_13163 C.cajan_13205 C.cajan_13607 C.cajan_13735 C.cajan_13935 C.cajan_13973 C.cajan_14286 C.cajan_14729 C.cajan_14853 C.cajan_14855 C.cajan_14950 C.cajan_15020 C.cajan_15072 C.cajan_15423 C.cajan_15460 C.cajan_15630 C.cajan_15699 C.cajan_15807 C.cajan_16001 C.cajan_16163 C.cajan_16301 C.cajan_16394 C.cajan_16581 C.cajan_16830 C.cajan_16873
C.cajan_17213 C.cajan_17229 C.cajan_17497 C.cajan_17572 C.cajan_17593 C.cajan_17780 C.cajan_17803 C.cajan_17815 C.cajan_17836 C.cajan_17838 C.cajan_17854 C.cajan_17862 C.cajan_17887 C.cajan_18007 C.cajan_18027 C.cajan_18084 C.cajan_18140 C.cajan_18144 C.cajan_18237 C.cajan_18368 C.cajan_18412 C.cajan_18522 C.cajan_18639 C.cajan_18643 C.cajan_18677
C.cajan_18719 C.cajan_18746 C.cajan_18757 C.cajan_18809 C.cajan_18890 C.cajan_19083 C.cajan_19100 C.cajan_19153 C.cajan_19242 C.cajan_19321 C.cajan_19436 C.cajan_19463 C.cajan_19605 C.cajan_19669 C.cajan_19905 C.cajan_19916 C.cajan_20100 C.cajan_20143 C.cajan_20397 C.cajan_20543 C.cajan_20900 C.cajan_21126 C.cajan_21140 C.cajan_21175 C.cajan_21362
C.cajan_21434 C.cajan_21540 C.cajan_21576 C.cajan_21615 C.cajan_21633 C.cajan_21685 C.cajan_21694 C.cajan_21765 C.cajan_21849 C.cajan_22308 C.cajan_22616 C.cajan_22661 C.cajan_22680 C.cajan_22765 C.cajan_22883 C.cajan_22900 C.cajan_23120 C.cajan_23179 C.cajan_23207 C.cajan_23417 C.cajan_23809 C.cajan_24147 C.cajan_24313 C.cajan_24431 C.cajan_24447
C.cajan_24666 C.cajan_24743 C.cajan_24947 C.cajan_25247 C.cajan_25314 C.cajan_25535 C.cajan_25593 C.cajan_25787 C.cajan_25794 C.cajan_25798 C.cajan_25801 C.cajan_25876 C.cajan_25964 C.cajan_26008 C.cajan_26146 C.cajan_26176 C.cajan_26212 C.cajan_26215 C.cajan_26226 C.cajan_26228 C.cajan_26505 C.cajan_26757 C.cajan_26837 C.cajan_26861 C.cajan_26923
C.cajan_26953 C.cajan_26957 C.cajan_27027 C.cajan_27029 C.cajan_27095 C.cajan_27241 C.cajan_27301 C.cajan_27351 C.cajan_27498 C.cajan_27836 C.cajan_28085 C.cajan_28202 C.cajan_28392 C.cajan_28449 C.cajan_28733 C.cajan_28941 C.cajan_29061 C.cajan_29105 C.cajan_29121 C.cajan_29130 C.cajan_29190 C.cajan_29268 C.cajan_29273 C.cajan_29288 C.cajan_29405
C.cajan_29496 C.cajan_29619 C.cajan_29709 C.cajan_29771 C.cajan_30104 C.cajan_30119 C.cajan_30130 C.cajan_30256 C.cajan_30300 C.cajan_30445 C.cajan_30457 C.cajan_30681 C.cajan_30735 C.cajan_31405 C.cajan_31496 C.cajan_31587 C.cajan_31602 C.cajan_31651 C.cajan_31673 C.cajan_31778 C.cajan_31820 C.cajan_31821 C.cajan_31832 C.cajan_31915 C.cajan_32008
C.cajan_32045 C.cajan_32158 C.cajan_32168 C.cajan_32296 C.cajan_32299 C.cajan_32351 C.cajan_32397 C.cajan_32501 C.cajan_32769 C.cajan_32847 C.cajan_32849 C.cajan_32963 C.cajan_32965 C.cajan_33118 C.cajan_33320 C.cajan_33384 C.cajan_33491 C.cajan_33492 C.cajan_33512 C.cajan_33570 C.cajan_33696 C.cajan_33737 C.cajan_33741 C.cajan_33778 C.cajan_34064
C.cajan_34400 C.cajan_34470 C.cajan_34642 C.cajan_34660 C.cajan_34785 C.cajan_34793 C.cajan_35046 C.cajan_35156 C.cajan_35278 C.cajan_35411 C.cajan_35621 C.cajan_35622 C.cajan_35744 C.cajan_35760 C.cajan_35849 C.cajan_35997 C.cajan_36041 C.cajan_36127 C.cajan_36152 C.cajan_36172 C.cajan_36377 C.cajan_36445 C.cajan_36607 C.cajan_36722 C.cajan_37127
C.cajan_37262 C.cajan_37354 C.cajan_37582 C.cajan_37671 C.cajan_37748 C.cajan_37776 C.cajan_37926 C.cajan_38043 C.cajan_38279 C.cajan_38304 C.cajan_38379 C.cajan_38501 C.cajan_38593 C.cajan_38628 C.cajan_38703 C.cajan_38830 C.cajan_38883 C.cajan_39665 C.cajan_39736 C.cajan_39787 C.cajan_40028 C.cajan_40169 C.cajan_40311 C.cajan_40379 C.cajan_40453
C.cajan_40843 C.cajan_40923 C.cajan_41287 C.cajan_41806 C.cajan_41841 C.cajan_41998 C.cajan_42006 C.cajan_42208 C.cajan_42229 C.cajan_42335 C.cajan_42378 C.cajan_42751 C.cajan_42814 C.cajan_42846 C.cajan_43406 C.cajan_43636 C.cajan_43650 C.cajan_43908 C.cajan_44031 C.cajan_44037 C.cajan_44041 C.cajan_44133 C.cajan_44510 C.cajan_44644 C.cajan_45106
C.cajan_45225 C.cajan_45331 C.cajan_45351 C.cajan_45553 C.cajan_45645 C.cajan_45699 C.cajan_45960 C.cajan_46052 C.cajan_46356 C.cajan_46460 C.cajan_46587 C.cajan_46593 C.cajan_46649 C.cajan_47043 C.cajan_47691 C.cajan_47746 C.cajan_48466 C.cajan_48604

Regulon: C.cajan_22309 targets
